Organism: Laticauda laticaudata. Proteins placed by automatic annotation (unreviewed entries).

Member. Genes: ACOT11 (A0A8C5S498)
  butanoyl-CoA + H2O = butanoate + CoA + H(+) [RHEA:40111]
Other members. Genes: ENSLLTG00000002685.1 (A0A8C5RHV8)

Pathway: fatty acid metabolism (lipid metabolism) in Laticauda laticaudata.
